# A6IUW5
Organism: Rattus norvegicus (translated from human by orthology)
Identifier: A6IUW5

Regulation collected from pathway and interaction resources:
1. Irf3 activates A6IUW5 [HINT, SPIKE; PMID 15764595, 20357099, 32726803, 12354379]
2. Signalling regulators without a cited paper, each activates A6IUW5: Ifnb1 [Wang]
3. Irf3 induces transcription of A6IUW5 [ExTRI, GOA, NTNU.Curated; PMID 12604599, 19367472, 8524823, 9446577]
4. A6JNT8 regulates transcription of A6IUW5 [PAZAR; PMID 19505939]
5. Irf7 induces transcription of A6IUW5 [ExTRI, GEREDB, NTNU.Curated; PMID 12604599]
6. Rel induces transcription of A6IUW5 [ExTRI, NTNU.Curated; PMID 18715197]
7. Sirt6 represses transcription of A6IUW5 [GOA; PMID 21847107]
8. Transcription factors without a cited paper, each regulates transcription of A6IUW5: F7EYG9 [ENCODE-proximal, HOCOMOCO, KEGG, ReMap, DoRothEA confidence B]; Irf9 [ARACNe-GTEx, HOCOMOCO, JASPAR, KEGG, DoRothEA confidence B]
9. Binding partners, no direction known: Rig1 [InnateDB, KEGG, Wang; PMID 16009940, 24448099]; Uba7 [BioGRID, DIP, HINT, HPRD, HuRI, InnateDB, IntAct, Lit-BM-17, SPIKE; PMID 14976209, 17597759, 18356159, 20975683, 33961781, 34599178, 37553340, 38042859, 16169070, 16009940, 16189514, 25416956, 32296183, 16884686, 22693631]; Ube2l6 [HINT, InnateDB; PMID 37553340, 16009940]; Usp18 [BioGRID, HINT, HPRD, HuRI, IntAct, SPIKE; PMID 34663977, 25307056, 35962463, 16189514, 25416956, 31515488, 32296183]